A KEGG organism pathway
Organism: Acetobacterium woodii (Prokaryotes > Bacteria > Clostridia > Acetobacterium)
Derived from the reference map by orthology, which does not show that the pathway is active here.

Reaction sequence 1
1. UDP-glucose => UDP-glucuronate. UDP-glucose + H2O + 2 NAD+ <=> UDP-glucuronate + 2 NADH + 2 H+ (R00286, EC 1.1.1.22). Catalysed by UDPglucose 6-dehydrogenase: tuaD (Awo_c02250), rkpK (Awo_c13420), ugd (Awo_c20930).
2. UDP-glucuronate <=> UDP-D-galacturonate (R01385, EC 5.1.3.6). Catalysed by UDP-glucuronate 4-epimerase: lspL (Awo_c20920).

Further reactions
* D-Glucuronolactone <=> D-Glucarate. D-Glucuronolactone + NAD+ + 2 H2O <=> D-Glucarate + NADH + H+ (R02957, EC 1.2.1.3). Catalysed by aldehyde dehydrogenase (NAD+): aldH (Awo_c33720).
* 2,5-Dioxopentanoate <=> 2-Oxoglutarate. 2,5-Dioxopentanoate + NADP+ + H2O <=> 2-Oxoglutarate + NADPH + H+ (R00264, EC 1.2.1.3). Catalysed by aldehyde dehydrogenase (NAD+): aldH.
* 3-Dehydro-L-gulonate => 3-Dehydro-L-gulonate 6-phosphate. 3-Dehydro-L-gulonate + ATP <=> 3-Dehydro-L-gulonate 6-phosphate + ADP (R07127, EC 2.7.1.53). Catalysed by L-xylulokinase: lyxK (Awo_c17730).

Compounds on the reference map, across all species
Pyruvate; 2-Oxoglutarate; UDP-glucose; Ascorbate; GDP-mannose; myo-Inositol; UDP-glucuronate; D-Glucuronate; D-Xylulose 5-phosphate; L-Arabinose; D-Galacturonate; 2,5-Dioxopentanoate; L-Arabinonate; 3-Dehydro-L-gulonate; 5-Dehydro-4-deoxy-D-glucarate; 2-Dehydro-3-deoxy-L-arabinonate; L-Gulonate; D-Glucarate; D-Galactarate; L-Gulono-1,4-lactone; Monodehydroascorbate; L-Ribulose 5-phosphate; L-Arabinono-1,4-lactone; L-Galactono-1,4-lactone; 2-Hydroxy-3-oxopropanoate; Threonate; L-Galactose; GDP-L-galactose; D-Glucuronolactone; 3-Dehydro-L-threonate; L-xylo-Hexulonolactone; L-Xylulose 5-phosphate; 2-Dehydro-3-deoxy-D-glucarate; (4R,5S)-4,5,6-Trihydroxy-2,3-dioxohexanoate; D-Glucuronate 1-phosphate; L-Xylonate; L-Lyxonate; Dehydroascorbate; 3-Dehydro-L-gulonate 6-phosphate; L-Gulose; L-Gulose 1-phosphate; GDP-L-gulose; beta-L-Galactose 1-phosphate; L-Galactonate; L-Ascorbate 6-phosphate; D-Galactaro-1,5-lactone; D-Galactaro-1,4-lactone

Name of this pathway: Ascorbate and aldarate metabolism - Acetobacterium woodii
KEGG pathway awo00053
Class: Metabolism > Carbohydrate metabolism

Modules complete in this genome
* UDP-GlcA/GalA biosynthesis, UDP-Glc => UDP-GlcA => UDP-GalA (M00999)
